Organism: Mytilinidion resinicola. Proteins placed by automatic annotation (unreviewed entries).

Sub-pathway: succinate from succinyl-CoA (ligase route)
Step 1 of 1: succinate--CoA ligase (ADP-forming) (EC 6.2.1.5). Genes: BDZ99DRAFT_164517 (A0A6A6Y5D9), BDZ99DRAFT_441937 (A0A6A6YT88)
  succinate + ATP + CoA = succinyl-CoA + ADP + phosphate [RHEA:17661]

Sub-pathway: fumarate from succinate (eukaryal route)
Step 1 of 1: succinate dehydrogenase (EC 1.3.5.1). Genes: BDZ99DRAFT_466291 (A0A6A6YD23), BDZ99DRAFT_520350 (A0A6A6YN21)
  a quinone + succinate = fumarate + a quinol [RHEA:40523]

Pathway: tricarboxylic acid cycle (carbohydrate metabolism) in Mytilinidion resinicola.
